NAD biosynthesis in Acidovorax carolinensis NA2

Genome GCF_002157165.1 (Betaproteobacteria); 7 of 9 orthologous groups present.

- NadB, Aspartate oxidase (COG0029; EC 1.4.3.16): CBP33_RS04225 (WP_086913955.1, 528 aa)
- NadA, Quinolinate synthase (COG0379; EC 2.5.1.72): CBP33_RS04185 (WP_086911516.1, 372 aa)
- NadC, Nicotinate-nucleotide pyrophosphorylase (COG0157; EC 2.4.2.19): CBP33_RS04180 (WP_086911515.1, 293 aa), CBP33_RS05500 (WP_086911736.1, 285 aa)
- PncB, Nicotinate phosphoribosyltransferase (COG1488; EC 6.3.4.21): CBP33_RS08210 (WP_086914037.1, 402 aa)
- NadE, NAD+ synthase (COG0171; EC 6.3.1.5): CBP33_RS12135 (WP_086914116.1, 552 aa)
- NadR, Nicotinamide mononucleotide adenylyltransferase (COG1056; EC 2.7.7.1): CBP33_RS15460 (WP_086913321.1, 345 aa)
- PncC, Nicotinamide mononucleotide deamidase (COG1546; EC 3.5.1.42): CBP33_RS17420 (WP_204246673.1, 152 aa)
Not found in this genome: NadD (COG1057), NadR3 (COG3172)
